# LeMYBI targets

Organism: Solanum lycopersicum
Source: PlantRegMap
Method: promoter motif matches that lie in conserved elements or pass the FunTFBS conservation filter

Targets with a functional binding site (FunTFBS) (11):
Solyc00g154480.1, Solyc01g108280.2, Solyc01g112350.2, Solyc02g084500.2, Solyc05g045720.1, Solyc06g068320.2, Solyc07g045310.2, Solyc08g023250.1, Solyc08g048560.2, Solyc11g062300.1, Solyc12g005240.1

Targets with a motif in a conserved element (103):
Solyc10g047400.1 Solyc01g108910.2 Solyc01g095690.2 PsbQ Solyc05g014310.2 Solyc08g077130.2 Solyc09g014520.2 Solyc01g017140.1 Solyc09g040190.1 Solyc11g030800.1 Solyc04g080390.2 Solyc01g059910.2 Solyc05g010430.2 Solyc07g008030.1 Solyc03g115260.1 Solyc04g009940.2 Solyc01g095190.1 Solyc07g006240.2 Solyc09g050120.1 Solyc11g008360.1 Solyc05g009310.2 Solyc04g008610.2 Solyc07g041720.1 Solyc06g054260.1 Solyc03g113260.1
Solyc11g044660.1 Solyc04g010060.2 Solyc08g074370.2 Solyc02g011780.1 Solyc10g050720.1 Solyc03g082900.2 Solyc02g021210.1 Solyc03g120160.1 Solyc02g078750.2 Solyc07g056020.2 Solyc01g109040.2 Solyc04g055180.2 Solyc07g065230.1 Solyc00g125980.1 Solyc01g097910.2 Solyc06g051080.2 Solyc09g010960.2 Solyc02g071570.2 Solyc04g050540.2 Solyc06g051200.2 Solyc05g009570.2 formin-I2I Solyc12g009440.1 Solyc07g005540.1 CAB11
Solyc11g020610.1 Solyc01g111790.1 Solyc02g070690.1 Solyc06g082940.2 PIP2-7 Solyc08g077120.2 Solyc05g015610.2 Solyc01g111050.2 Solyc02g093620.1 Solyc10g017900.1 Solyc10g039220.1 Solyc08g080190.2 Solyc02g036300.2 Solyc06g008760.1 Solyc04g007210.2 Solyc03g115870.2 Solyc09g083190.2 Solyc11g011190.1 Solyc01g060490.2 Solyc01g056780.2 Solyc03g118530.2 Solyc11g007640.1 Solyc01g103330.2 Solyc12g013700.1 Solyc01g080020.2
Solyc11g039900.1 Solyc04g007370.2 Solyc06g068140.2 Solyc10g055570.1 Solyc06g068600.2 Solyc08g029290.1 Solyc09g092110.2 Solyc01g106470.2 Solyc12g098730.1 Solyc06g048530.2 Solyc11g063610.1 Solyc06g082300.2 Solyc03g081200.1 Solyc08g075750.2 Solyc12g042950.1 Solyc03g081190.1 Solyc02g088750.1 Solyc11g072780.1 Solyc06g005630.1 Solyc06g009370.2 Solyc02g085710.2 Solyc04g051000.1 Solyc08g061460.1 Solyc06g062780.2 Solyc04g074750.2
Solyc11g069450.1 Solyc11g012930.1 Solyc01g007750.2

Transcription factor gene: Solyc05g055240.2
Product: transcription factor DIVARICATA
